EMBL GEMs Pseudaminobacter manganicus JH 7: Methylglyoxal Metabolism
Organism: Pseudaminobacter manganicus JH 7
7 reactions and 8 genes.
The model file names no subsystems; reactions are grouped by the subsystem or pathway that their identifiers have in BiGG, VMH, KEGG or MetaCyc, so a group may be only a fragment of its pathway.

1. Methylglyoxal synthase, EC 4.2.3.3
   Dihydroxyacetone phosphate => Methylglyoxal + Phosphate  (cytosol)
   Genes: WP_080919142.1 (can also be spontaneous)

2. Aldose reductase (methylglyoxal), EC 1.1.1.-
   H+ + Methylglyoxal + Nicotinamide adenine dinucleotide phosphate - reduced => Acetol + Nicotinamide adenine dinucleotide phosphate  (cytosol)
   Genes: WP_080917805.1 or WP_080918908.1 or WP_080918937.1 or WP_080921284.1

3. D-Lactaldehyde:NAD+ 1-oxidoreductase, EC 1.1.1.79
   H+ + Methylglyoxal + Nicotinamide adenine dinucleotide - reduced => D-Lactaldehyde + Nicotinamide adenine dinucleotide  (cytosol)
   Genes: WP_080919812.1

4. Lacaldehyde reductase (R-propane-1,2-diol forming), EC 1.1.1.77
   H+ + D-Lactaldehyde + Nicotinamide adenine dinucleotide - reduced <=> (R)-Propane-1,2-diol + Nicotinamide adenine dinucleotide  (cytosol)

5. L-Lactaldehyde:NADP+ 1-oxidoreductase, EC 1.2.1.49
   H+ + Methylglyoxal + Nicotinamide adenine dinucleotide phosphate - reduced => L-Lactaldehyde + Nicotinamide adenine dinucleotide phosphate  (cytosol)

6. Lactoylglutathione lyase, EC 4.4.1.5
   Reduced glutathione + Methylglyoxal => (R)-S-Lactoylglutathione  (cytosol)
   Genes: WP_080918607.1

7. Hydroxyacylglutathione hydrolase, EC 3.1.2.6
   H2O + (R)-S-Lactoylglutathione => Reduced glutathione + H+ + D-Lactate  (cytosol)
   Genes: WP_080918999.1